# Quorum sensing - Petrimonas mucosa
KEGG pathway pmuc02024
Organism: Petrimonas mucosa (Prokaryotes > Bacteria > Bacteroidota > Petrimonas)
Genes are placed on KEGG's reference pathway by orthology. The organism may not use every step.
Class: Cellular Processes > Cellular community - prokaryotes

[Genes]
trpE (ING2E5A_0505): Anthranilate synthase component 1 [K01657; EC 4.1.3.27]
ING2E5A_0504: putative anthranilate synthase component II [K01658; EC 4.1.3.27]
fadD15 (ING2E5A_0664): Long-chain-fatty-acid-CoA ligase FadD15 [K01897; EC 6.2.1.3]
ACSBG2 (ING2E5A_1734): Long-chain-fatty-acid-CoA ligase ACSBG2 [K01897; EC 6.2.1.3]
ING2E5A_2118: putative long-chain-fatty-acid-CoA ligase [K01897; EC 6.2.1.3]
ING2E5A_2958: putative long-chain-fatty-acid-CoA ligase [K01897; EC 6.2.1.3]
ribD (ING2E5A_0488): Riboflavin biosynthesis protein RibD [K11752; EC 3.5.4.26, 1.1.1.193]
yidC (ING2E5A_1639): Membrane protein insertase YidC [K03217]
secD (ING2E5A_2089): Protein translocase subunit SecD [K12257]
ING2E5A_2435: Preprotein translocase, SecE subunit [K03073]
ING2E5A_3074: putative membrane protein [K03075]
secY (ING2E5A_2354): Protein translocase subunit SecY [K03076]
ING2E5A_0053: UPF0092 membrane protein [K03210]
secA (ING2E5A_1689): Protein translocase subunit SecA [K03070; EC 7.4.2.8]
ftsY (ING2E5A_0949): Signal recognition particle receptor FtsY [K03110]
ffh (ING2E5A_2205): Signal recognition particle protein [K03106; EC 3.6.5.4]
